Organism: Erigeron canadensis
Source: MapMan bin assignment (PLAZA 5.0)

Genes assigned to this bin (1):
- ECA238G3358

MapMan bin: Cytoskeleton organisation > actin and tubulin folding > CCT chaperonin folding complex > subunit eta (CCT7)
Identifier: 20.3.1.7
Parent bin: Cytoskeleton organisation > actin and tubulin folding > CCT chaperonin folding complex
